Candidatus Tokpelaia hoelldobleri isolate Hsal
==============================================

Carbohydrate-active enzymes of this genome, by CAZy family (locus or protein name [GenBank protein]).
Taxonomy ID: 1902579
Lineage: cellular organisms; Bacteria; Pseudomonadati; Pseudomonadota; Alphaproteobacteria; Hyphomicrobiales; Hyphomicrobiales incertae sedis; Candidatus Tokpelaia
Glycoside Hydrolases (GH) in 13 proteins; GlycosylTransferases (GT) in 16 proteins; Carbohydrate Esterases (CE) in 2 proteins; Carbohydrate-Binding Modules (CBM) in 3 proteins

GH3 (1): BHV28_07060 [AQS41407.1]
GH23 (4): BHV28_00750 [AQS40801.1]; BHV28_14800 [AQS42162.1]; BHV28_12630 [AQS41948.1]; BHV28_11430 (fragment) [AQS41831.1]
GH24 (1): BHV28_00850 [AQS40811.1]
GH25 (1): BHV28_14820 [AQS42164.1]
GH103 (2): BHV28_06400 [AQS41343.1]; BHV28_16890 [AQS42359.1]
GHnc (2): BHV28_00840 [AQS40810.1]; BHV28_02400 [AQS40962.1]
GT2 (3): BHV28_17120 [AQS42382.1]; BHV28_04240 [AQS41137.1]; BHV28_17110 [AQS42381.1]
GT4 (1): BHV28_09790 [AQS41674.1]
GT19 (1): BHV28_07600 [AQS41460.1]
GT25 (2): BHV28_01250 [AQS40850.1]; BHV28_01240 [AQS40849.1]
GT28 (1): BHV28_13220 (MurG) [AQS42005.1]
GT30 (1): BHV28_13340 [AQS42017.1]
GT32 (1): BHV28_07350 [AQS41435.1]
GT51 (4): BHV28_13560 [AQS42039.1]; BHV28_01230 [AQS40848.1]; BHV28_01070 (MtgA) [AQS40833.1]; BHV28_09380 [AQS41634.1]
GT84+GH189+GH94 (1): BHV28_03420 (NdvB) [AQS41058.1]
GT119 (1): BHV28_13230 (FtsW) [AQS42006.1]
CE9 (1): BHV28_10640 [AQS41754.1]
CE11 (1): BHV28_13150 (LpxC) [AQS41998.1]
CBM50 (3): BHV28_02090 [AQS40931.1]; BHV28_06930 [AQS41396.1]; BHV28_12370 [AQS41922.1]